Streptomycin biosynthesis - Lysobacter helvus
KEGG pathway lhx00521
Organism: Lysobacter helvus (Prokaryotes > Bacteria > other Gammaproteobacteria > Lysobacter)
The steps and any description are KEGG's general ones. This genome's genes are matched to them by orthology.
Class: Metabolism > Biosynthesis of other secondary metabolites

## dTDP-L-Rha biosynthesis, Glc-1P => dTDP-L-Rha (module M00793, complete in this genome)
(1) D-Glucose 1-phosphate => dTDP-glucose. dTTP + D-Glucose 1-phosphate <=> Diphosphate + dTDP-glucose (R02328, EC 2.7.7.24). Catalysed by glucose-1-phosphate thymidylyltransferase: rmlA (LYSHEL_19140).
(2) dTDP-glucose => dTDP-4-oxo-6-deoxy-D-glucose. dTDP-glucose <=> dTDP-4-oxo-6-deoxy-D-glucose + H2O (R06513, EC 4.2.1.46). Catalysed by dTDP-glucose 4,6-dehydratase: rfbB (LYSHEL_19130).
(3) dTDP-4-oxo-6-deoxy-D-glucose <=> dTDP-4-dehydro-beta-L-rhamnose (R06514, EC 5.1.3.13). Catalysed by dTDP-4-dehydrorhamnose 3,5-epimerase: rmlC (LYSHEL_19150).
(4) dTDP-4-dehydro-beta-L-rhamnose => dTDP-L-rhamnose. dTDP-L-rhamnose + NADP+ <=> dTDP-4-dehydro-beta-L-rhamnose + NADPH + H+ (R02777, EC 1.1.1.133). Catalysed by dTDP-4-dehydrorhamnose reductase: rmlD (LYSHEL_19160).

## Further reactions
  D-Glucose 1-phosphate <=> D-Glucose 6-phosphate (R08639, EC 5.4.2.2). Catalysed by phosphomannomutase / phosphoglucomutase: LYSHEL_14020.
  1D-myo-Inositol 3-phosphate => myo-Inositol. 1D-myo-Inositol 3-phosphate + H2O <=> myo-Inositol + Orthophosphate (R01187, EC 3.1.3.25). Catalysed by myo-inositol-1(or 4)-monophosphatase: suhB (LYSHEL_20630).
  D-Glucose => D-Glucose 6-phosphate. ATP + D-Glucose <=> ADP + D-Glucose 6-phosphate (R00299, EC 2.7.1.2). Catalysed by glucokinase: glk (LYSHEL_22820).

## Modules complete in this genome
  dTDP-L-Rha biosynthesis, Glc-1P => dTDP-L-Rha (M00793)
